# Protein biosynthesis > organelle machinery > mitochondrial ribosome biogenesis > small ribosomal subunit proteome > component uS15m

Organism: Spirodela polyrhiza
Source: MapMan bin assignment (MapMan store resource 545)

Genes assigned to this bin (1):
- spipo17g0042200

Identifier: 17.6.1.3.14
Parent bin: Protein biosynthesis > organelle machinery > mitochondrial ribosome biogenesis > small ribosomal subunit proteome
